Gut microbiome atlas model msp_1541: Tryptophan metabolism
Organism: unclassified Lachnospiraceae (metagenomic species pangenome msp_1541)
8 reactions.
The model file names no subsystems; reactions are grouped by the subsystem or pathway that their identifiers have in BiGG, VMH, KEGG or MetaCyc, so a group may be only a fragment of its pathway.

- O2 + L-Tryptophan -> H2O + CO2 + Indole-3-acetamide in the cytosol. L-Tryptophan:oxygen 2-oxidoreductase(decarboxylating) (EC 1.13.12.3), no gene assigned.
- H2O + Indole-3-acetamide -> NH3 + Indoleacetate in the cytosol. Indole-3-acetamide amidohydrolase (EC 3.5.1.4), no gene assigned.
- H2O + Formylanthranilate <-> Formate + H+ + Anthranilate in the cytosol. N-Formylanthranilate amidohydrolase (EC 3.5.1.9), no gene assigned.
- H2O + N-Formylkynurenine <-> Formate + H+ + L-Kynurenine in the cytosol. N-Formyl-L-kynurenine amidohydrolase (EC 3.5.1.9), no gene assigned.
- H2O + 5-Hydroxy-N-formylkynurenine <-> Formate + H+ + 5-Hydroxykynurenine in the cytosol. Aryl-formylamine amidohydrolase (EC 3.5.1.9), no gene assigned.
- H2O + NAD + Indoleacetaldehyde -> NADH + 2 H+ + Indoleacetate in the cytosol. Indole-3-acetaldehyde:NAD+ oxidoreductase (EC 1.2.1.3), no gene assigned.
- H2O + H+ + o-Aminomuconate <-> NH3 + 4-Oxalocrotonate in the cytosol. rxn02743 (EC 3.5.99.5, 4.2.1.-), no gene assigned.
- H2O + NAD + 5-Hydroxyindoleacetaldehyde -> NADH + 2 H+ + 5-Hydroxyindoleacetate in the cytosol. 5-Hydroxyindoleacetaldehyde:NAD+ oxidoreductase (EC 1.2.1.3), no gene assigned.